One subsystem of EMBL GEMs Nocardiopsis chromatogenes YIM 90109, a genome-scale metabolic model of Nocardiopsis chromatogenes YIM 90109: 5 reactions and 8 genes.
The model file names no subsystems; reactions are grouped by the subsystem or pathway that their identifiers have in BiGG, VMH, KEGG or MetaCyc, so a group may be only a fragment of its pathway.

1. Glycerol-3-phosphate dehydrogenase (FAD), EC 1.1.99.5
   Flavin adenine dinucleotide oxidized + Glycerol 3-phosphate -> Dihydroxyacetone phosphate + Flavin adenine dinucleotide reduced  (cytosol)
   Genes: WP_017623336.1

2. Gamma-hydroxybutyrate dehydrogenase (NADPH), EC 1.1.1.-, 1.1.1.
   H+ + Nicotinamide adenine dinucleotide phosphate - reduced + Succinic semialdehyde <-> Gamma-hydroxybutyrate + Nicotinamide adenine dinucleotide phosphate  (cytosol)
   Genes: WP_017627175.1

3. Isobutyryl-CoA mutase, EC 5.4.99.13
   Butanoyl-CoA <-> Isobutyryl-CoA  (cytosol)
   Genes: WP_017624994.1 and WP_017627705.1

4. Inositol 2-dehydrogenase, EC 1.1.1.18
   Myo-Inositol + Nicotinamide adenine dinucleotide -> H+ + Nicotinamide adenine dinucleotide - reduced + 2-Inosose  (cytosol)
   Genes: WP_017622786.1 or WP_017622794.1 or WP_017626509.1

5. Pyruvate,phosphate dikinase., EC 2.7.9.1
   ATP + Phosphate + Pyruvate -> AMP + H+ + Phosphoenolpyruvate + Diphosphate  (cytosol)
   Genes: WP_017625163.1

Genes: WP_017623336.1, WP_017627175.1, WP_017624994.1, WP_017627705.1, WP_017622786.1, WP_017622794.1, WP_017626509.1, WP_017625163.1

Subsystem: Central Metabolism